A KEGG organism pathway
Organism: Buttiauxella agrestis (Prokaryotes > Bacteria > Enterobacteria > Buttiauxella)
Genes are placed on KEGG's reference pathway by orthology. The organism may not use every step.
Only part of this genome's gene assignments is listed here.

Reaction sequence 1:
1. L-Glutamine => Carbamoyl phosphate. 2 ATP + L-Glutamine + HCO3- + H2O <=> 2 ADP + Orthophosphate + L-Glutamate + Carbamoyl phosphate (R00575, EC 6.3.5.5). Catalysed by carbamoyl-phosphate synthase large subunit: carB (BADSM9389_06640); carbamoyl-phosphate synthase small subunit: BADSM9389_06630.
2. Carbamoyl phosphate => N-Carbamoyl-L-aspartate. Carbamoyl phosphate + L-Aspartate <=> Orthophosphate + N-Carbamoyl-L-aspartate (R01397, EC 2.1.3.2). Catalysed by aspartate carbamoyltransferase catalytic subunit: BADSM9389_05300; aspartate carbamoyltransferase regulatory subunit: BADSM9389_05290.
3. N-Carbamoyl-L-aspartate <=> (S)-Dihydroorotate. (S)-Dihydroorotate + H2O <=> N-Carbamoyl-L-aspartate (R01993, EC 3.5.2.3). Catalysed by dihydroorotase: BADSM9389_25950, BADSM9389_36510.
4. (S)-Dihydroorotate <=> Orotate. (S)-Dihydroorotate + Quinone <=> Orotate + Hydroquinone (R01868, EC 1.3.5.2). Catalysed by dihydroorotate dehydrogenase: BADSM9389_27070.
5. Orotate + 5-Phospho-alpha-D-ribose 1-diphosphate <=> Orotidine 5'-phosphate. Orotidine 5'-phosphate + Diphosphate <=> Orotate + 5-Phospho-alpha-D-ribose 1-diphosphate (R01870, EC 2.4.2.10). Catalysed by orotate phosphoribosyltransferase: BADSM9389_41220.
6. Orotidine 5'-phosphate => UMP. Orotidine 5'-phosphate <=> UMP + CO2 (R00965, EC 4.1.1.23). Catalysed by orotidine-5'-phosphate decarboxylase: BADSM9389_20260.

Reaction sequence 2:
1. UDP => dUDP. dUDP + Thioredoxin disulfide + H2O <=> Thioredoxin + UDP (R02018, EC 1.17.4.1). Catalysed by ribonucleoside-diphosphate reductase alpha chain: BADSM9389_09670, BADSM9389_29000; ribonucleoside-diphosphate reductase beta chain: nrdF (BADSM9389_09660), BADSM9389_29010.
2. dUDP <=> dUTP. ATP + dUDP <=> ADP + dUTP (R02331, EC 2.7.4.6). Catalysed by nucleoside-diphosphate kinase: BADSM9389_10870.
3. dUTP => dUMP. dUTP + H2O <=> dUMP + Diphosphate (R02100, EC 3.6.1.23). Catalysed by dUTP diphosphatase: BADSM9389_41200.
4. dUMP => dTMP. dUMP + 5,10-Methylenetetrahydrofolate <=> Dihydrofolate + dTMP (R02101, EC 2.1.1.45). Catalysed by thymidylate synthase: BADSM9389_08640.
5. dTMP => dTDP. ATP + dTMP <=> ADP + dTDP (R02094, EC 2.7.4.9). Catalysed by dTMP kinase: BADSM9389_25590.
6. dTDP <=> dTTP. ATP + dTDP <=> ADP + dTTP (R02093, EC 2.7.4.6). Catalysed by nucleoside-diphosphate kinase: BADSM9389_10870.

Reaction sequence 3:
1. UMP <=> UDP. ATP + UMP <=> ADP + UDP (R00158, EC 2.7.4.22). Catalysed by uridylate kinase: pyrH (BADSM9389_33840).
2. UDP <=> UTP. ATP + UDP <=> ADP + UTP (R00156, EC 2.7.4.6). Catalysed by nucleoside-diphosphate kinase: BADSM9389_10870.
3. UTP => CTP. ATP + UTP + Ammonia <=> ADP + Orthophosphate + CTP (R00571, EC 6.3.4.2). Catalysed by CTP synthase: pyrG (BADSM9389_09070). Alternatively: ATP + UTP + L-Glutamine + H2O <=> ADP + Orthophosphate + CTP + L-Glutamate (R00573, EC 6.3.4.2). Catalysed by CTP synthase: pyrG.
4. CTP <=> CDP. ATP + CDP <=> ADP + CTP (R00570, EC 2.7.4.6). Catalysed by nucleoside-diphosphate kinase: BADSM9389_10870.

Reaction sequence 4:
1. ADP => dADP. dADP + Thioredoxin disulfide + H2O <=> Thioredoxin + ADP (R02017, EC 1.17.4.1). Catalysed by ribonucleoside-diphosphate reductase alpha chain: BADSM9389_09670, BADSM9389_29000; ribonucleoside-diphosphate reductase beta chain: nrdF, BADSM9389_29010.
2. dADP => dATP. ATP + dADP <=> ADP + dATP (R01137, EC 2.7.4.6). Catalysed by nucleoside-diphosphate kinase: BADSM9389_10870.
3. New starting compound: GDP => dGDP. dGDP + Thioredoxin disulfide + H2O <=> GDP + Thioredoxin (R02019, EC 1.17.4.1). Catalysed by ribonucleoside-diphosphate reductase alpha chain: BADSM9389_09670, BADSM9389_29000; ribonucleoside-diphosphate reductase beta chain: nrdF, BADSM9389_29010.
4. dGDP => dGTP. ATP + dGDP <=> ADP + dGTP (R01857, EC 2.7.4.6). Catalysed by nucleoside-diphosphate kinase: BADSM9389_10870.
5. New starting compound: CDP => dCDP. dCDP + Thioredoxin disulfide + H2O <=> Thioredoxin + CDP (R02024, EC 1.17.4.1). Catalysed by ribonucleoside-diphosphate reductase alpha chain: BADSM9389_09670, BADSM9389_29000; ribonucleoside-diphosphate reductase beta chain: nrdF, BADSM9389_29010.
6. dCDP <=> dCTP. ATP + dCDP <=> ADP + dCTP (R02326, EC 2.7.4.6). Catalysed by nucleoside-diphosphate kinase: BADSM9389_10870.
7. New starting compound: UDP => dUDP. Reaction R02018 (BADSM9389_09670, BADSM9389_29000, nrdF, BADSM9389_29010), as in step 1 of reaction sequence 2.
8. dUDP <=> dUTP. Reaction R02331 (BADSM9389_10870), as in step 2 of reaction sequence 2.

Reaction sequence 5 (genes listed for only part of it):
1. Uracil => (Z)-3-Ureidoacrylate peracid. Uracil + Reduced FMN + Oxygen <=> (Z)-3-Ureidoacrylate peracid + FMN (R09936, EC 1.14.99.46). Catalysed by pyrimidine oxygenase: rutA (BADSM9389_26670); flavin reductase: rutF (BADSM9389_26720).
2. (Z)-3-Ureidoacrylate peracid => (Z)-3-Peroxyaminoacrylate. (Z)-3-Ureidoacrylate peracid + H2O <=> (Z)-3-Peroxyaminoacrylate + Carbamate (R09947, EC 3.5.1.110). Catalysed by ureidoacrylate peracid hydrolase: BADSM9389_26680.
3. (Z)-3-Peroxyaminoacrylate <=> Aminoacrylate (R09982). Catalysed by aminoacrylate peracid reductase: BADSM9389_26690.
4. Aminoacrylate => 3-Oxopropanoate. Reaction R09983.
5. 3-Oxopropanoate => 3-Hydroxypropanoate. 3-Hydroxypropanoate + NADP+ <=> 3-Oxopropanoate + NADPH + H+ (R09289, EC 1.1.1.-). Catalysed by 3-hydroxy acid dehydrogenase / malonic semialdehyde reductase: BADSM9389_19760.

Further reactions:
  Uracil => UMP. UMP + Diphosphate <=> Uracil + 5-Phospho-alpha-D-ribose 1-diphosphate (R00966, EC 2.4.2.9). Catalysed by uracil phosphoribosyltransferase: BADSM9389_11090.
  UMP => Uridine. UMP + H2O <=> Uridine + Orthophosphate (R00963, EC 3.1.3.5, 3.1.3.-). Catalysed by 5'-nucleotidase: BADSM9389_29400; 5'/3'-nucleotidase: surE (BADSM9389_09270); pyrimidine 5'-nucleotidase: BADSM9389_05890; 5'-nucleotidase / UDP-sugar diphosphatase: ushA (BADSM9389_31480).
  Uridine => UMP. ATP + Uridine <=> ADP + UMP (R00964, EC 2.7.1.48). Catalysed by uridine kinase: BADSM9389_14690.
  UMP => Uracil. UMP + H2O <=> Uracil + D-Ribose 5-phosphate (R12955, EC 3.2.2.10). Catalysed by pyrimidine/purine-5'-nucleotide nucleosidase: BADSM9389_08900.
  Uridine => UMP. UTP + Uridine <=> UDP + UMP (R00967). Catalysed by uridine kinase: BADSM9389_14690.
  Uridine => UMP. GTP + Uridine <=> GDP + UMP (R00968, EC 2.7.1.48). Catalysed by uridine kinase: BADSM9389_14690.
  Uridine => UMP. ITP + Uridine <=> IDP + UMP (R00970). Catalysed by uridine kinase: BADSM9389_14690.
  Uridine => Uracil. Uridine + H2O <=> Uracil + D-Ribose (R01080, EC 3.2.2.3, 3.2.2.8). Catalysed by non-specific riboncleoside hydrolase: rihC (BADSM9389_06470).
  Uridine <=> Uracil. Uridine + Orthophosphate <=> Uracil + alpha-D-Ribose 1-phosphate (R01876, EC 2.4.2.2, 2.4.2.3). Catalysed by uridine phosphorylase: BADSM9389_39690; purine/pyrimidine-nucleoside phosphorylase: BADSM9389_32620.
  Uridine => UMP. dGTP + Uridine <=> dGDP + UMP (R01880). Catalysed by uridine kinase: BADSM9389_14690.
  Uridine => UMP. dTTP + Uridine <=> dTDP + UMP (R02097). Catalysed by uridine kinase: BADSM9389_14690.
  Uridine => UMP. dCTP + Uridine <=> dCDP + UMP (R02327). Catalysed by uridine kinase: BADSM9389_14690.
  Uridine => UMP. dUTP + Uridine <=> dUDP + UMP (R02332). Catalysed by uridine kinase: BADSM9389_14690.
  dUMP => dUDP. ATP + dUMP <=> ADP + dUDP (R02098, EC 2.7.4.9). Catalysed by dTMP kinase: BADSM9389_25590.
  dUMP => Deoxyuridine. dUMP + H2O <=> Deoxyuridine + Orthophosphate (R02102, EC 3.1.3.5, 3.1.3.89, 3.1.3.-). Catalysed by 5'-nucleotidase: BADSM9389_29400; 5'/3'-nucleotidase: surE; 5'-deoxynucleotidase: BADSM9389_12530; pyrimidine 5'-nucleotidase: BADSM9389_05890; 5'-nucleotidase / UDP-sugar diphosphatase: ushA.
  Deoxyuridine => dUMP. ATP + Deoxyuridine <=> ADP + dUMP (R02099, EC 2.7.1.21). Catalysed by thymidine kinase: BADSM9389_23250.
  Deoxyuridine <=> Uracil. Deoxyuridine + Orthophosphate <=> Uracil + 2-Deoxy-D-ribose 1-phosphate (R02484, EC 2.4.2.3, 2.4.2.4). Catalysed by uridine phosphorylase: BADSM9389_39690; thymidine phosphorylase: deoA (BADSM9389_05970).
  dTMP => Thymidine. dTMP + H2O <=> Thymidine + Orthophosphate (R01569, EC 3.1.3.5, 3.1.3.89, 3.1.3.-). Catalysed by 5'-nucleotidase: BADSM9389_29400; 5'/3'-nucleotidase: surE; 5'-deoxynucleotidase: BADSM9389_12530; pyrimidine 5'-nucleotidase: BADSM9389_05890; 5'-nucleotidase / UDP-sugar diphosphatase: ushA.
  Thymidine => dTMP. ATP + Thymidine <=> ADP + dTMP (R01567, EC 2.7.1.21). Catalysed by thymidine kinase: BADSM9389_23250.
  dTMP => Thymine. dTMP + H2O <=> Thymine + 2-Deoxy-D-ribose 1-phosphate (R12956, EC 3.2.2.10). Catalysed by pyrimidine/purine-5'-nucleotide nucleosidase: BADSM9389_08900.
  Thymidine <=> Thymine + 2-Deoxy-D-ribose 1-phosphate. Thymidine + Orthophosphate <=> Thymine + 2-Deoxy-D-ribose 1-phosphate (R01570, EC 2.4.2.2, 2.4.2.4). Catalysed by thymidine phosphorylase: deoA; purine/pyrimidine-nucleoside phosphorylase: BADSM9389_32620.
  dTTP => dTMP. dTTP + H2O <=> dTMP + Diphosphate (R11323, EC 3.6.1.9). Catalysed by nucleoside triphosphate diphosphatase: BADSM9389_09060.
  Ureidoacrylate => Aminoacrylate + Carbamate. Ureidoacrylate + H2O <=> Aminoacrylate + Carbamate (R09980, EC 3.5.1.110). Catalysed by ureidoacrylate peracid hydrolase: BADSM9389_26680.
  UTP => UMP. UTP + H2O <=> UMP + Diphosphate (R00662, EC 3.6.1.9). Catalysed by nucleoside triphosphate diphosphatase: BADSM9389_09060.
  UTP => dUTP. UTP + Formate <=> dUTP + CO2 + H2O (R11635, EC 1.1.98.6). Catalysed by ribonucleoside-triphosphate reductase (formate): BADSM9389_05220.
  CTP => CMP. CTP + H2O <=> CMP + Diphosphate (R00515, EC 3.6.1.65, 3.6.1.9). Catalysed by nucleoside triphosphate diphosphatase: BADSM9389_09060; (d)CTP diphosphatase: BADSM9389_24810.
  CMP => Cytosine. CMP + H2O <=> Cytosine + D-Ribose 5-phosphate (R00510, EC 3.2.2.10). Catalysed by pyrimidine/purine-5'-nucleotide nucleosidase: BADSM9389_08900.
  Cytosine => Uracil. Cytosine + H2O <=> Uracil + Ammonia (R00974, EC 3.5.4.1). Catalysed by cytosine/creatinine deaminase: BADSM9389_03270.
  Cytosine <=> Cytidine. Cytidine + Orthophosphate <=> Cytosine + alpha-D-Ribose 1-phosphate (R02296, EC 2.4.2.2). Catalysed by purine/pyrimidine-nucleoside phosphorylase: BADSM9389_32620.
  Cytidine => CMP. ATP + Cytidine <=> ADP + CMP (R00513, EC 2.7.1.48). Catalysed by uridine kinase: BADSM9389_14690.
  CMP => Cytidine. CMP + H2O <=> Cytidine + Orthophosphate (R00511, EC 3.1.3.5, 3.1.3.-). Catalysed by 5'-nucleotidase: BADSM9389_29400; 5'/3'-nucleotidase: surE; pyrimidine 5'-nucleotidase: BADSM9389_05890; 5'-nucleotidase / UDP-sugar diphosphatase: ushA.
  Cytidine => CMP. UTP + Cytidine <=> UDP + CMP (R00516). Catalysed by uridine kinase: BADSM9389_14690.
  CMP <=> CDP. ATP + CMP <=> ADP + CDP (R00512, EC 2.7.4.25). Catalysed by CMP/dCMP kinase: BADSM9389_27350.
  dCTP => dCMP. dCTP + H2O <=> dCMP + Diphosphate (R01668, EC 3.6.1.65). Catalysed by (d)CTP diphosphatase: BADSM9389_24810.
  dCMP => Deoxycytidine. dCMP + H2O <=> Deoxycytidine + Orthophosphate (R01664, EC 3.1.3.5, 3.1.3.89, 3.1.3.-). Catalysed by 5'-nucleotidase: BADSM9389_29400; 5'/3'-nucleotidase: surE; 5'-deoxynucleotidase: BADSM9389_12530; pyrimidine 5'-nucleotidase: BADSM9389_05890; 5'-nucleotidase / UDP-sugar diphosphatase: ushA.
  dCMP <=> dCDP. ATP + dCMP <=> ADP + dCDP (R01665, EC 2.7.4.25). Catalysed by CMP/dCMP kinase: BADSM9389_27350.
  2'-Deoxy-5-hydroxymethylcytidine-5'-diphosphate => 2'-Deoxy-5-hydroxymethylcytidine-5'-triphosphate. 2'-Deoxy-5-hydroxymethylcytidine-5'-diphosphate + ATP <=> 2'-Deoxy-5-hydroxymethylcytidine-5'-triphosphate + ADP (R00139, EC 2.7.4.6). Catalysed by nucleoside-diphosphate kinase: BADSM9389_10870.
  Deoxycytidine => Deoxyuridine. Deoxycytidine + H2O <=> Deoxyuridine + Ammonia (R02485, EC 3.5.4.5). Catalysed by cytidine deaminase: BADSM9389_13650.
  dCTP => dUTP. dCTP + H2O <=> dUTP + Ammonia (R02325, EC 3.5.4.13). Catalysed by dCTP deaminase: BADSM9389_14700.
  Cytidine => CMP. GTP + Cytidine <=> GDP + CMP (R00517, EC 2.7.1.48). Catalysed by uridine kinase: BADSM9389_14690.
  Cytidine => CMP. dATP + Cytidine <=> dADP + CMP (R01548). Catalysed by uridine kinase: BADSM9389_14690.
  Cytidine => Uridine. Cytidine + H2O <=> Uridine + Ammonia (R01878, EC 3.5.4.5). Catalysed by cytidine deaminase: BADSM9389_13650.
  Cytidine => CMP. dGTP + Cytidine <=> dGDP + CMP (R02091). Catalysed by uridine kinase: BADSM9389_14690.
  Cytidine => Cytosine. Cytidine + H2O <=> Cytosine + D-Ribose (R02137, EC 3.2.2.8). Catalysed by non-specific riboncleoside hydrolase: rihC.
  Cytidine => CMP. dCTP + Cytidine <=> dCDP + CMP (R02371). Catalysed by uridine kinase: BADSM9389_14690.
  Cytidine => CMP. dUTP + Cytidine <=> dUDP + CMP (R02372). Catalysed by uridine kinase: BADSM9389_14690.
  CTP => dCTP. CTP + Formate <=> dCTP + CO2 + H2O (R11636, EC 1.1.98.6). Catalysed by ribonucleoside-triphosphate reductase (formate): BADSM9389_05220.
  5-Methylcytosine => Thymine. 5-Methylcytosine + H2O <=> Thymine + Ammonia (R01411, EC 3.5.4.1). Catalysed by cytosine/creatinine deaminase: BADSM9389_03270.
  2',3'-Cyclic UMP => 3'-UMP. 2',3'-Cyclic UMP + H2O <=> 3'-UMP (R03538, EC 3.1.4.16). Catalysed by 2',3'-cyclic-nucleotide 2'-phosphodiesterase / 3'-nucleotidase: BADSM9389_37010.
  3'-UMP => Uridine. 3'-UMP + H2O <=> Uridine + Orthophosphate (R01877, EC 3.1.3.6). Catalysed by 2',3'-cyclic-nucleotide 2'-phosphodiesterase / 3'-nucleotidase: BADSM9389_37010; 5'/3'-nucleotidase: surE.
  2',3'-Cyclic CMP => 3'-CMP. 2',3'-Cyclic CMP + H2O <=> 3'-CMP (R03929, EC 3.1.4.16). Catalysed by 2',3'-cyclic-nucleotide 2'-phosphodiesterase / 3'-nucleotidase: BADSM9389_37010.
  3'-CMP => Cytidine. 3'-CMP + H2O <=> Cytidine + Orthophosphate (R02370, EC 3.1.3.6). Catalysed by 2',3'-cyclic-nucleotide 2'-phosphodiesterase / 3'-nucleotidase: BADSM9389_37010; 5'/3'-nucleotidase: surE.

The pathway described above: Pyrimidine metabolism - Buttiauxella agrestis
KEGG pathway bage00240
Class: Metabolism > Nucleotide metabolism

Modules complete in this genome:
  De novo pyrimidine biosynthesis, glutamine (+ PRPP) => UMP (M00051)
  Pyrimidine ribonucleotide biosynthesis, UMP => UDP/UTP,CDP/CTP (M00052)
  Deoxyribonucleotide biosynthesis, ADP/GDP/CDP/UDP => dATP/dGTP/dCTP/dUTP (M00053)
  Pyrimidine deoxyribonucleotide biosynthesis, UDP => dTTP (M00938)
